Organism: Spiroplasma tabanidicola. Proteins placed by automatic annotation (unreviewed entries).

Sub-pathway: UMP from uracil
Step 1 of 1: uracil phosphoribosyltransferase (EC 2.4.2.9). Genes: upp (STABA_v1c01300, A0A6I6C3V8)
  UMP + diphosphate = 5-phospho-alpha-D-ribose 1-diphosphate + uracil [RHEA:13017]

Pathway: UMP biosynthesis via salvage pathway (pyrimidine metabolism) in Spiroplasma tabanidicola.
